Glycosylphosphatidylinositol-anchor biosynthesis in Gulosibacter chungangensis

Class: Glycolipid biosynthesis. Proteins placed by automatic annotation (unreviewed entries).

Other members. Genes: F8O05_06015 (A0A7J5BC96)
